MapMan bin: Amino acid metabolism > biosynthesis > glutamate family > histidine > histidinol-phosphate phosphatase
Species: Cardamine hirsuta
Database: MapMan bin assignment (PLAZA 5.0)
Identifier: 4.1.1.2.8
Parent bin: Amino acid metabolism > biosynthesis > glutamate family > histidine

Genes assigned to this bin (1):
- CARHR247630
